Organism: Populus trichocarpa
Source: MapMan bin assignment (PLAZA 5.0)

Genes assigned to this bin (2):
- LOC7484667 (uncharacterized LOC7484667)
- LOC7465232 (intermediate cleaving peptidase 55, mitochondrial)

MapMan bin: Protein modification > targeting peptide maturation > mitochondrion > preprotein processing peptidase (ICP55)
Identifier: 18.11.2.3
Parent bin: Protein modification > targeting peptide maturation > mitochondrion
